Organism: Cryptosporangium phraense. Proteins placed by automatic annotation (unreviewed entries).

Sub-pathway: N(2)-acetyl-L-ornithine from L-glutamate
Step 1 of 4: amino-acid N-acetyltransferase (EC 2.3.1.1); glutamate N-acetyltransferase (EC 2.3.1.35). Genes: argJ (FL583_28820, A0A545AK79)
  L-glutamate + acetyl-CoA = N-acetyl-L-glutamate + CoA + H(+) [RHEA:24292]
  N(2)-acetyl-L-ornithine + L-glutamate = N-acetyl-L-glutamate + L-ornithine [RHEA:15349]
Step 2 of 4: acetylglutamate kinase (EC 2.7.2.8). Genes: argB (FL583_28825, A0A545ALR9)
  N-acetyl-L-glutamate + ATP = N-acetyl-L-glutamyl 5-phosphate + ADP [RHEA:14629]
Step 3 of 4: N-acetyl-gamma-glutamyl-phosphate reductase (EC 1.2.1.38). Genes: argC (FL583_28815, A0A545AK24)
  N-acetyl-L-glutamate 5-semialdehyde + phosphate + NADP(+) = N-acetyl-L-glutamyl 5-phosphate + NADPH + H(+) [RHEA:21588]
Step 4 of 4: acetylornithine transaminase (EC 2.6.1.11). Genes: argD (FL583_28830, A0A545AK56)
  N(2)-acetyl-L-ornithine + 2-oxoglutarate = N-acetyl-L-glutamate 5-semialdehyde + L-glutamate [RHEA:18049]

Sub-pathway: carbamoyl phosphate from bicarbonate
Step 1 of 1: carbamoyl-phosphate synthase (glutamine-hydrolyzing) (EC 6.3.5.5). Genes: carA (FL583_28630, A0A545AJW4)
  hydrogencarbonate + L-glutamine + 2 ATP + H2O = carbamoyl phosphate + L-glutamate + 2 ADP + phosphate + 2 H(+) [RHEA:18633]
  L-glutamine + H2O = L-glutamate + NH4(+) [RHEA:15889]
Step 1 of 1: carbamoyl-phosphate synthase (glutamine-hydrolyzing) (EC 6.3.5.5); carbamoyl-phosphate synthase (ammonia) (EC 6.3.4.16). Genes: carB (FL583_28635, A0A545AJY3)
  hydrogencarbonate + L-glutamine + 2 ATP + H2O = carbamoyl phosphate + L-glutamate + 2 ADP + phosphate + 2 H(+) [RHEA:18633]
  hydrogencarbonate + NH4(+) + 2 ATP = carbamoyl phosphate + 2 ADP + phosphate + 2 H(+) [RHEA:18029]

Sub-pathway: L-arginine from L-ornithine and carbamoyl phosphate
Step 2 of 3: argininosuccinate synthase (EC 6.3.4.5). Genes: argG (FL583_26210, A0A545AL92)
  L-citrulline + L-aspartate + ATP = 2-(N(omega)-L-arginino)succinate + AMP + diphosphate + H(+) [RHEA:10932]
Step 3 of 3: argininosuccinate lyase (EC 4.3.2.1). Genes: argH (FL583_28845, A0A545AK21)
  2-(N(omega)-L-arginino)succinate = fumarate + L-arginine [RHEA:24020]

Not placed at a step:
Other members. Genes: argR (FL583_28840, A0A545AK16)

Pathway: L-arginine biosynthesis (amino-acid biosynthesis) in Cryptosporangium phraense.
